One subsystem of Lactobacillus kisonensis DSM 19906 = JCM 15041 (Tjmoutinho/Lactobacillus), a genome-scale metabolic model of Lentilactobacillus kisonensis DSM 19906 = JCM 15041: 4 reactions and 12 genes.
The model file names no subsystems; reactions are grouped by the subsystem or pathway that their identifiers have in BiGG, VMH, KEGG or MetaCyc, so a group may be only a fragment of its pathway.

1. glycerol:NAD+ 2-oxidoreductase, EC 1.1.1.6
   NAD + Glycerol <=> NADH + H+ + Glycerone  (cytosol)
   Genes: 1423766_._4_._peg_._1950 or 1423766_._4_._peg_._1950

2. ATP:glycerol 3-phosphotransferase, EC 2.7.1.30
   ATP + Glycerol <=> ADP + H+ + Glycerol-3-phosphate  (cytosol)
   Genes: 1423766_._4_._peg_._116 or 1423766_._4_._peg_._2523

3. Glycerol:NAD+ oxidoreductase, EC 1.1.1.-, 1.1.1.1, 1.1.1.21
   NAD + Glycerol <=> NADH + H+ + D-Glyceraldehyde  (cytosol)
   Genes: 1423766_._4_._peg_._1356 or 1423766_._4_._peg_._1370 or 1423766_._4_._peg_._1718 or 1423766_._4_._peg_._1974 or 1423766_._4_._peg_._2128 or 1423766_._4_._peg_._2163 or 1423766_._4_._peg_._236 or 1423766_._4_._peg_._909

4. propane-1,3-diol:NAD+ 1-oxidoreductase, EC 1.1.1.202
   NAD + 1,3-Propanediol <=> NADH + H+ + 3-Hydroxypropanal  (cytosol)
   Genes: 1423766_._4_._peg_._2254 or 1423766_._4_._peg_._2254

Subsystem: Glycerolipid metabolism